Pyruvate metabolism - Neisseria wadsworthii
KEGG pathway nwd00620
Organism: Neisseria wadsworthii (Prokaryotes > Bacteria > Betaproteobacteria > Neisseria)
Derived from the reference map by orthology, which does not show that the pathway is active here.
Class: Metabolism > Carbohydrate metabolism

[Pyruvate oxidation, pyruvate => acetyl-CoA (module M00307, complete in this genome)]
1. Pyruvate + Thiamin diphosphate => 2-(alpha-Hydroxyethyl)thiamine diphosphate. Pyruvate + Thiamin diphosphate <=> 2-(alpha-Hydroxyethyl)thiamine diphosphate + CO2 (R00014, EC 1.2.4.1). Catalysed by pyruvate dehydrogenase E1 component: aceE (H3L96_09705).
2. 2-(alpha-Hydroxyethyl)thiamine diphosphate + Enzyme N6-(lipoyl)lysine <=> [Dihydrolipoyllysine-residue acetyltransferase] S-acetyldihydrolipoyllysine + Thiamin diphosphate (R03270, EC 1.2.4.1). Catalysed by pyruvate dehydrogenase E1 component: aceE.
3. [Dihydrolipoyllysine-residue acetyltransferase] S-acetyldihydrolipoyllysine <=> Acetyl-CoA + Enzyme N6-(dihydrolipoyl)lysine. Acetyl-CoA + Enzyme N6-(dihydrolipoyl)lysine <=> CoA + [Dihydrolipoyllysine-residue acetyltransferase] S-acetyldihydrolipoyllysine (R02569, EC 2.3.1.12). Catalysed by pyruvate dehydrogenase E2 component (dihydrolipoyllysine-residue acetyltransferase): aceF (H3L96_09710).
- Alternative to steps 1-3: Pyruvate => Acetyl-CoA. Pyruvate + CoA + NAD+ <=> Acetyl-CoA + CO2 + NADH + H+ (R00209, EC 1.2.1.104). Catalysed by pyruvate dehydrogenase E1 component: aceE; dihydrolipoyl dehydrogenase: H3L96_05790, lpdA (H3L96_09715), lpdA (H3L96_10840); pyruvate dehydrogenase E2 component (dihydrolipoyllysine-residue acetyltransferase): aceF.
4. Enzyme N6-(dihydrolipoyl)lysine <=> Enzyme N6-(lipoyl)lysine. Enzyme N6-(dihydrolipoyl)lysine + NAD+ <=> Enzyme N6-(lipoyl)lysine + NADH + H+ (R07618, EC 1.8.1.4). Catalysed by dihydrolipoyl dehydrogenase: H3L96_05790, lpdA.

[Phosphate acetyltransferase-acetate kinase pathway, acetyl-CoA => acetate (module M00579, complete in this genome)]
1. Acetyl-CoA <=> Acetyl phosphate. Acetyl-CoA + Orthophosphate <=> CoA + Acetyl phosphate (R00230, EC 2.3.1.8). Catalysed by phosphate acetyltransferase: pta (H3L96_08525).
2. Acetyl phosphate <=> Acetate. ATP + Acetate <=> ADP + Acetyl phosphate (R00315, EC 2.7.2.1). Catalysed by acetate kinase: H3L96_10585, H3L96_11430.

[CAM (Crassulacean acid metabolism), dark (module M00168, complete in this genome)]
1. Phosphoenolpyruvate + CO2 => Oxaloacetate. Orthophosphate + Oxaloacetate <=> H2O + Phosphoenolpyruvate + CO2 (R00345, EC 4.1.1.31). Catalysed by phosphoenolpyruvate carboxylase: ppc (H3L96_01260).
2. Oxaloacetate <=> (S)-Malate. (S)-Malate + NAD+ <=> Oxaloacetate + NADH + H+ (R00342, EC 1.1.1.37). Catalysed by malate dehydrogenase: H3L96_10790.

[Further reactions]
- (S)-Malate <=> Pyruvate + CO2. (S)-Malate + NADP+ <=> Pyruvate + CO2 + NADPH + H+ (R00216, EC 1.1.1.40). Catalysed by malate dehydrogenase (oxaloacetate-decarboxylating)(NADP+): H3L96_06080.
- Pyruvate <=> Phosphoenolpyruvate. ATP + Pyruvate + H2O <=> AMP + Phosphoenolpyruvate + Orthophosphate (R00199, EC 2.7.9.2). Catalysed by pyruvate, water dikinase: ppsA (H3L96_07470).
- Phosphoenolpyruvate => Pyruvate. ATP + Pyruvate <=> ADP + Phosphoenolpyruvate (R00200, EC 2.7.1.40). Catalysed by pyruvate kinase: pyk (H3L96_02845).
- Acetyl-CoA => Acetoacetyl-CoA. 2 Acetyl-CoA <=> CoA + Acetoacetyl-CoA (R00238, EC 2.3.1.9). Catalysed by acetyl-CoA C-acetyltransferase: H3L96_09620.
- Acetyl-CoA => (S)-Malate. (S)-Malate + CoA <=> Acetyl-CoA + H2O + Glyoxylate (R00472, EC 2.3.3.9). Catalysed by malate synthase: H3L96_06130.
- Acetate <=> Acetyl-CoA. Succinyl-CoA + Acetate <=> Acetyl-CoA + Succinate (R10343, EC 2.8.3.18). Catalysed by succinyl-CoA:acetate CoA-transferase: H3L96_08860.
- Acetyl-CoA => Malonyl-CoA. ATP + Acetyl-CoA + HCO3- <=> ADP + Orthophosphate + Malonyl-CoA (R00742, EC 6.4.1.2). Catalysed by acetyl-CoA carboxylase, biotin carboxylase subunit: accC (H3L96_00540); acetyl-CoA carboxylase carboxyl transferase subunit alpha: H3L96_06990; acetyl-CoA carboxylase carboxyl transferase subunit beta: H3L96_05860; acetyl-CoA carboxylase biotin carboxyl carrier protein: H3L96_00535.
- Acetyl-CoA => alpha-Isopropylmalate. alpha-Isopropylmalate + CoA <=> Acetyl-CoA + 3-Methyl-2-oxobutanoic acid + H2O (R01213, EC 2.3.3.13). Catalysed by 2-isopropylmalate synthase: H3L96_00525.
- Pyruvate <=> (R)-Lactate. (R)-Lactate + Quinone <=> Pyruvate + Hydroquinone (R11591, EC 1.1.5.12). Catalysed by D-lactate dehydrogenase (quinone): dld (H3L96_00455).
- (R)-Lactate <=> Pyruvate. (R)-Lactate + NAD+ <=> Pyruvate + NADH + H+ (R00704, EC 1.1.1.28). Catalysed by D-lactate dehydrogenase (quinone): dld.
- Phosphoenolpyruvate => Pyruvate. Nucleoside triphosphate + Pyruvate <=> NDP + Phosphoenolpyruvate (R02320, EC 2.7.1.40). Catalysed by pyruvate kinase: pyk.
- (S)-Malate <=> Fumarate. (S)-Malate <=> Fumarate + H2O (R01082, EC 4.2.1.2). Catalysed by fumarate hydratase, class I: H3L96_10980.
- (S)-Lactate => Pyruvate. (S)-Lactate + 2 Ferricytochrome c <=> Pyruvate + 2 Ferrocytochrome c + 2 H+ (R00196, EC 1.1.2.3). Catalysed by L-lactate dehydrogenase (cytochrome): H3L96_07690.
- (S)-Lactate <=> Pyruvate. (S)-Lactate + NAD+ <=> Pyruvate + NADH + H+ (R00703, EC 1.1.1.27). Catalysed by L-lactate dehydrogenase: H3L96_02525.
- Acetaldehyde <=> Acetyl-CoA. Acetaldehyde + CoA + NAD+ <=> Acetyl-CoA + NADH + H+ (R00228, EC 1.2.1.10). Catalysed by acetaldehyde/propanal dehydrogenase: H3L96_04780.
- Acetaldehyde <=> Acetate. Acetaldehyde + NAD+ + H2O <=> Acetate + NADH + H+ (R00710, EC 1.2.1.3). Catalysed by aldehyde dehydrogenase (NAD+): H3L96_06235.
- Ethanol <=> Acetaldehyde. Ethanol + NAD+ <=> Acetaldehyde + NADH + H+ (R00754, EC 1.1.1.1). Catalysed by alcohol dehydrogenase: H3L96_00805.
- (R)-S-Lactoylglutathione => (R)-Lactate. (R)-S-Lactoylglutathione + H2O <=> Glutathione + (R)-Lactate (R01736, EC 3.1.2.6). Catalysed by hydroxyacylglutathione hydrolase: H3L96_05785, gloB (H3L96_09795).
- (R)-S-Lactoylglutathione <=> Methylglyoxal. (R)-S-Lactoylglutathione <=> Glutathione + Methylglyoxal (R02530, EC 4.4.1.5). Catalysed by lactoylglutathione lyase: gloA (H3L96_01795).
- Ethanol => Acetaldehyde. Ethanol + Ubiquinone <=> Acetaldehyde + Ubiquinol (R09479, EC 1.1.5.5). Catalysed by alcohol dehydrogenase (quinone), cytochrome c subunit: H3L96_01805.

[Modules complete in this genome]
- Phosphate acetyltransferase-acetate kinase pathway, acetyl-CoA => acetate (M00579)
- CAM (Crassulacean acid metabolism), dark (M00168)
- Pyruvate oxidation, pyruvate => acetyl-CoA (M00307)
